Cell wall organisation > Casparian strip formation > regulatory protein (ESB1)
Tarenaya hassleriana, MapMan bin assignment (PLAZA 5.0)

Identifier: 21.10.2
Parent bin: Cell wall organisation > Casparian strip formation

Genes assigned to this bin (1):
- THA.LOC104801520
